Pathway: Cationic antimicrobial peptide (CAMP) resistance - Pedobacter aquae
KEGG pathway pej01503
Organism: Pedobacter aquae (Prokaryotes > Bacteria > Bacteroidota > Pedobacter)
Projected from a reference pathway through KEGG orthologs, so not all of it need apply to this organism.
Class: Human Diseases > Drug resistance: antimicrobial

[Interactions and regulation (reference wiring, genes placed by orthology)]
- FYC62_15605 [acrA] binds FYC62_15600 [acrB].
- The complex of FYC62_15605 [acrA] + FYC62_15600 [acrB] binds FYC62_00080 [tolC]/FYC62_15595 [tolC]/FYC62_03540 [tolC].
- lpxA activates KDO2-lipid A.

[Genes]
- FYC62_07470: N-acetylmuramoyl-L-alanine amidase [K01448; EC 3.5.1.28]
- FYC62_13780: Do family serine endopeptidase [K04771; EC 3.4.21.107]
- FYC62_08145: trypsin-like peptidase domain-containing protein [K04771; EC 3.4.21.107]
- FYC62_15605: efflux RND transporter periplasmic adaptor subunit [K03585]
- FYC62_15600: efflux RND transporter permease subunit [K18138]
- FYC62_00080: TolC family protein [K12340]
- FYC62_15595: TolC family protein [K12340]
- FYC62_03540: TolC family protein [K12340]
- lpxA (FYC62_13695): acyl-ACP--UDP-N-acetylglucosamine O-acyltransferase [K00677; EC 2.3.1.129]
